A KEGG organism pathway
Organism: Salisediminibacterium beveridgei (Prokaryotes > Bacteria > Bacilli > Salisediminibacterium)
Projected from a reference pathway through KEGG orthologs, so not all of it need apply to this organism.

Reaction sequence 1:
(1) Phosphoenolpyruvate + CO2 => Oxaloacetate. Orthophosphate + Oxaloacetate <=> H2O + Phosphoenolpyruvate + CO2 (R00345, EC 4.1.1.31). Catalysed by phosphoenolpyruvate carboxylase: ppc (BBEV_0492).
(2) Oxaloacetate => (S)-Malate. (S)-Malate + NAD+ <=> Oxaloacetate + NADH + H+ (R00342, EC 1.1.1.37). Catalysed by malate dehydrogenase: mdh (BBEV_0892).

Reaction sequence 2 (genes listed for only part of it):
(1) CO2 + D-Ribulose 1,5-bisphosphate => 3-Phospho-D-glycerate. Reaction R00024. No gene is listed for this step.
(2) 3-Phospho-D-glycerate => 3-Phospho-D-glyceroyl phosphate. ATP + 3-Phospho-D-glycerate <=> ADP + 3-Phospho-D-glyceroyl phosphate (R01512, EC 2.7.2.3). Catalysed by phosphoglycerate kinase: pgk (BBEV_0588).
(3) 3-Phospho-D-glyceroyl phosphate => D-Glyceraldehyde 3-phosphate. D-Glyceraldehyde 3-phosphate + Orthophosphate + NAD+ <=> 3-Phospho-D-glyceroyl phosphate + NADH + H+ (R01061, EC 1.2.1.12, 1.2.1.59). Catalysed by glyceraldehyde 3-phosphate dehydrogenase (phosphorylating): gapA (BBEV_0587); glyceraldehyde-3-phosphate dehydrogenase (NAD(P)+) (phosphorylating): gapB (BBEV_0899). Alternatively: D-Glyceraldehyde 3-phosphate + Orthophosphate + NADP+ <=> 3-Phospho-D-glyceroyl phosphate + NADPH + H+ (R01063, EC 1.2.1.59). Catalysed by glyceraldehyde-3-phosphate dehydrogenase (NAD(P)+) (phosphorylating): gapB.
(4) D-Glyceraldehyde 3-phosphate <=> Glycerone phosphate (R01015, EC 5.3.1.1). Catalysed by triosephosphate isomerase (TIM): tpiA (BBEV_0589).
(5) D-Glyceraldehyde 3-phosphate + Glycerone phosphate => D-Fructose 1,6-bisphosphate. Reaction R01068. No gene is listed for this step.
(6) D-Fructose 1,6-bisphosphate => D-Fructose 6-phosphate. D-Fructose 1,6-bisphosphate + H2O <=> D-Fructose 6-phosphate + Orthophosphate (R00762, EC 3.1.3.11). Catalysed by fructose-1,6-bisphosphatase II: glpX (BBEV_0634); fructose-1,6-bisphosphatase III: fbp (BBEV_0518).
(7) D-Fructose 6-phosphate + D-Glyceraldehyde 3-phosphate <=> D-Erythrose 4-phosphate + D-Xylulose 5-phosphate (R01067, EC 2.2.1.1). Catalysed by transketolase: tkt-1 (BBEV_1736), tkt-2 (BBEV_2200).
(8) D-Erythrose 4-phosphate + Glycerone phosphate => Sedoheptulose 1,7-bisphosphate. Reaction R01829. No gene is listed for this step.
(9) From the product of step 7: D-Erythrose 4-phosphate + D-Fructose 6-phosphate => Sedoheptulose 7-phosphate + D-Glyceraldehyde 3-phosphate. Sedoheptulose 7-phosphate + D-Glyceraldehyde 3-phosphate <=> D-Erythrose 4-phosphate + D-Fructose 6-phosphate (R08575, EC 2.2.1.2). Catalysed by transaldolase: tal-2 (BBEV_2201), tal-1 (BBEV_0161).
(10) From the product of step 8: Sedoheptulose 1,7-bisphosphate => Sedoheptulose 7-phosphate. Reaction R01845. No gene is listed for this step.
(11) Sedoheptulose 7-phosphate + D-Glyceraldehyde 3-phosphate <=> D-Ribose 5-phosphate + D-Xylulose 5-phosphate (R01641, EC 2.2.1.1). Catalysed by transketolase: tkt-1, tkt-2.
(12) D-Ribose 5-phosphate <=> D-Ribulose 5-phosphate (R01056, EC 5.3.1.6). Catalysed by ribose 5-phosphate isomerase A: rpiA1 (BBEV_0324); ribose 5-phosphate isomerase B: BBEV_0174.
(13) From the product of step 11: D-Xylulose 5-phosphate => D-Ribulose 5-phosphate. D-Ribulose 5-phosphate <=> D-Xylulose 5-phosphate (R01529, EC 5.1.3.1). Catalysed by ribulose-phosphate 3-epimerase: BBEV_2195, rpe (BBEV_1873).
(14) D-Ribulose 5-phosphate => D-Ribulose 1,5-bisphosphate. Reaction R01523. No gene is listed for this step.

Further reactions:
* Pyruvate => Phosphoenolpyruvate. ATP + Pyruvate + Orthophosphate <=> AMP + Phosphoenolpyruvate + Diphosphate (R00206, EC 2.7.9.1). Catalysed by pyruvate, orthophosphate dikinase: ppdK (BBEV_0441).
* Oxaloacetate => Phosphoenolpyruvate. ATP + Oxaloacetate <=> ADP + Phosphoenolpyruvate + CO2 (R00341, EC 4.1.1.49). Catalysed by phosphoenolpyruvate carboxykinase (ATP): pckA (BBEV_0728).

Name of this pathway: Carbon fixation in photosynthetic organisms - Salisediminibacterium beveridgei
KEGG pathway bbev00710
Class: Metabolism > Energy metabolism

Modules complete in this genome:
* CAM (Crassulacean acid metabolism), dark (M00168)
